Menaquinone biosynthesis in Campylobacter geochelonis

Class: Quinol/quinone metabolism. Proteins placed by automatic annotation (unreviewed entries).

Sub-pathway: menaquinol from 1,4-dihydroxy-2-naphthoate
Step 2 of 2: demethylmenaquinone methyltransferase (EC 2.1.1.163). Genes: ubiE (ERS672216_00087, A0A128ECQ1)
  a 2-demethylmenaquinol + S-adenosyl-L-methionine = a menaquinol + S-adenosyl-L-homocysteine + H(+) [RHEA:42640]

Not placed at a step:
Member: aminodeoxyfutalosine synthase (EC 2.5.1.120). Genes: mqnE (ERS672216_01401, A0A128EHP4)
  3-[(1-carboxyvinyl)-oxy]benzoate + S-adenosyl-L-methionine + H2O = 6-amino-6-deoxyfutalosine + hydrogencarbonate + L-methionine + H(+) [RHEA:33075]
Member: cyclic dehypoxanthinyl futalosine synthase (EC 1.21.98.1). Genes: mqnC (ERS672216_01551, A0A128EIG8)
  dehypoxanthine futalosine + S-adenosyl-L-methionine = cyclic dehypoxanthinylfutalosinate + 5'-deoxyadenosine + L-methionine + H(+) [RHEA:33083]
Member: 5,8-dihydroxy-2-naphthoate synthase (EC 4.1.99.29). Genes: mqnD (ERS672216_00499, A0A128EDR9)
  cyclic dehypoxanthinylfutalosinate = 1,4-dihydroxy-6-naphthoate + dihydroxyacetone [RHEA:33087]
Member: chorismate dehydratase (EC 4.2.1.151). Genes: mqnA (ERS672216_00556, A0A128EBJ8)
  chorismate = 3-[(1-carboxyvinyl)-oxy]benzoate + H2O [RHEA:40051]
